FAD biosynthesis in Dyadobacter luteus

Class: Cofactor biosynthesis. Proteins placed by automatic annotation (unreviewed entries).

Sub-pathway: FAD from FMN
Step 1 of 1: FAD synthase (EC 2.7.7.2); riboflavin kinase (EC 2.7.1.26). Genes: DSL64_05660 (A0A3D8YEW5)
  FMN + ATP + H(+) = FAD + diphosphate [RHEA:17237]
  riboflavin + ATP = FMN + ADP + H(+) [RHEA:14357]
